3-deoxy-D-manno-octulosonate biosynthesis in Pedobacter yulinensis

Class: Carbohydrate biosynthesis. Proteins placed by automatic annotation (unreviewed entries).

Sub-pathway: 3-deoxy-D-manno-octulosonate from D-ribulose 5-phosphate
Step 2 of 3: 3-deoxy-8-phosphooctulonate synthase (EC 2.5.1.55). Genes: C7T94_10260 (A0A2T3HKT7)
  D-arabinose 5-phosphate + phosphoenolpyruvate + H2O = 3-deoxy-alpha-D-manno-2-octulosonate-8-phosphate + phosphate [RHEA:14053]
